A KEGG organism pathway
Organism: Abrus precatorius (Indian licorice) (Eukaryotes > Plants > Eudicots > Pea family)
Projected from a reference pathway through KEGG orthologs, so not all of it need apply to this organism.

## Reactions
1-Phosphatidyl-D-myo-inositol => (GlcNAc)1 (Ino-P)1. UDP-N-acetyl-D-glucosamine + 1-Phosphatidyl-D-myo-inositol <=> UDP + G00143 (R05916, EC 2.4.1.198). Catalysed by phosphatidylinositol N-acetylglucosaminyltransferase subunit A: 113859890; phosphatidylinositol N-acetylglucosaminyltransferase subunit C: 113865537.

## Other genes on the map
113853815: phosphatidylinositol N-acetylglucosaminyltransferase subunit

This pathway is Glycosylphosphatidylinositol (GPI)-anchor biosynthesis - Abrus precatorius (Indian licorice).
KEGG pathway aprc00563
Class: Metabolism > Glycan biosynthesis and metabolism

Cell surface proteins can be attached to the cell membrane via the glycolipid structure called glycosylphosphatidylinositol (GPI) anchor. Hundreds of GPI-anchored proteins have been identified in many eukaryotes ranging from protozoa and fungi to mammals. All protein-linked GPI anchors share a common core structure, characterized by the substructure Man (a1-4) GlcN (a1-6) myo-inositol-1P-lipid. Biosynthesis of GPI anchors proceeds in three stages: (i) preassembly of a GPI precursor in the ER membrane, (ii) attachment of the GPI to the C-terminus of a newly synthesized protein in the lumen of the ER, and (iii) lipid remodeling and/or carbohydrate side-chain modifications in the ER and the Golgi. Defects of GPI anchor biosynthesis gene result in a genetic disorder, paroxysmal nocturnal hemoglobinuria.
